# Biotin metabolism - Streptomyces inhibens
KEGG pathway sine00780
Organism: Streptomyces inhibens (Prokaryotes > Bacteria > Actinomycetota > Streptomyces)
Derived from the reference map by orthology, which does not show that the pathway is active here.
Class: Metabolism > Metabolism of cofactors and vitamins

## Biotin biosynthesis, pimeloyl-ACP/CoA => biotin (module M00123, complete in this genome)
Step 1: Pimeloyl-[acyl-carrier protein] => 8-Amino-7-oxononanoate. Pimeloyl-[acyl-carrier protein] + L-Alanine <=> 8-Amino-7-oxononanoate + Acyl-carrier protein + CO2 (R10124, EC 2.3.1.47). Catalysed by 8-amino-7-oxononanoate synthase: KI385_39820.
Step 2: New starting compound: Pimeloyl-CoA => 8-Amino-7-oxononanoate. Pimeloyl-CoA + L-Alanine <=> 8-Amino-7-oxononanoate + CoA + CO2 (R03210, EC 2.3.1.47). Catalysed by 8-amino-7-oxononanoate synthase: KI385_39820.
Step 3: 8-Amino-7-oxononanoate => 7,8-Diaminononanoate. S-Adenosyl-L-methionine + 8-Amino-7-oxononanoate <=> S-Adenosyl-4-methylthio-2-oxobutanoate + 7,8-Diaminononanoate (R03231, EC 2.6.1.62). Catalysed by adenosylmethionine---8-amino-7-oxononanoate aminotransferase: KI385_39810.
Step 4: 7,8-Diaminononanoate => Dethiobiotin. ATP + 7,8-Diaminononanoate + CO2 <=> ADP + Orthophosphate + Dethiobiotin (R03182, EC 6.3.3.3). Catalysed by dethiobiotin synthetase: bioD (KI385_39805).
Step 5: Dethiobiotin => Biotin. Dethiobiotin + Sulfur donor + 2 S-Adenosyl-L-methionine + 2 e- + 2 H+ <=> Biotin + 2 L-Methionine + 2 5'-Deoxyadenosine (R01078, EC 2.8.1.6). Catalysed by biotin synthase: bioB (KI385_39815).

## Further reactions
* Malonyl-[acp] methyl ester => 3-Ketoglutaryl-[acp] methyl ester. Malonyl-[acp] methyl ester + Malonyl-[acyl-carrier protein] <=> 3-Ketoglutaryl-[acp] methyl ester + CO2 + Acyl-carrier protein (R10115, EC 2.3.1.179). Catalysed by 3-oxoacyl-[acyl-carrier-protein] synthase II: KI385_15165, KI385_22505, KI385_26265, KI385_26275.
* 3-Ketoglutaryl-[acp] methyl ester => 3-Hydroxyglutaryl-[acp] methyl ester. 3-Ketoglutaryl-[acp] methyl ester + NADPH + H+ <=> 3-Hydroxyglutaryl-[acp] methyl ester + NADP+ (R10116, EC 1.1.1.100). Catalysed by 3-oxoacyl-[acyl-carrier protein] reductase: KI385_04700, fabG (KI385_06605), KI385_10435, fabG (KI385_11670), KI385_11800, KI385_12275, KI385_26290, KI385_29920, KI385_32395, KI385_33330, KI385_34350, KI385_35145, KI385_35630, KI385_39605, KI385_40055.
* Glutaryl-[acp] methyl ester => 3-Ketopimeloyl-[acp] methyl ester. Glutaryl-[acp] methyl ester + Malonyl-[acyl-carrier protein] <=> 3-Ketopimeloyl-[acp] methyl ester + CO2 + Acyl-carrier protein (R10119, EC 2.3.1.179). Catalysed by 3-oxoacyl-[acyl-carrier-protein] synthase II: KI385_15165, KI385_22505, KI385_26265, KI385_26275.
* 3-Ketopimeloyl-[acp] methyl ester => 3-Hydroxypimeloyl-[acp] methyl ester. 3-Ketopimeloyl-[acp] methyl ester + NADPH + H+ <=> 3-Hydroxypimeloyl-[acp] methyl ester + NADP+ (R10120, EC 1.1.1.100). Catalysed by 3-oxoacyl-[acyl-carrier protein] reductase: KI385_04700, fabG, KI385_10435, KI385_11800, KI385_12275, KI385_26290, KI385_29920, KI385_32395, KI385_33330, KI385_34350, KI385_35145, KI385_35630, KI385_39605, KI385_40055.
* 8-Amino-7-(carboxyamino)nonanoate => Dethiobiotin. 8-Amino-7-(carboxyamino)nonanoate + ATP <=> Dethiobiotin + ADP + Orthophosphate (R12934, EC 6.3.3.3). Catalysed by dethiobiotin synthetase: bioD.
* Biotin => Biotinyl-5'-AMP. ATP + Biotin <=> Diphosphate + Biotinyl-5'-AMP (R01074, EC 6.3.4.15). Catalysed by BirA family transcriptional regulator, biotin operon repressor / biotin---[acetyl-CoA-carboxylase] ligase: KI385_28545.
* Biotinyl-5'-AMP => Holo-[carboxylase]. Biotinyl-5'-AMP + Apo-[carboxylase] <=> AMP + Holo-[carboxylase] (R05145, EC 6.3.4.15). Catalysed by BirA family transcriptional regulator, biotin operon repressor / biotin---[acetyl-CoA-carboxylase] ligase: KI385_28545.

## Modules complete in this genome
* Biotin biosynthesis, pimeloyl-ACP/CoA => biotin (M00123)
